Signaling by WNT

Organism: Mus musculus
Source: Reactome R-MMU-195721; GO: Wnt signaling pathway (GO:0016055)

Inferred computationally, by protein orthology, from the curated human pathway; names of forms and residue numbers follow that pathway's proteins.

Parent pathway: Signaling Pathways
Child pathways:
- Beta-catenin independent WNT signaling
- Degradation of beta-catenin by the destruction complex
- WNT ligand biogenesis and trafficking
- TCF dependent signaling in response to WNT

PMID: 19619488, 17230199, 18710302, 16099039, 19365405, 22952392, 19530173, 20576942, 19204114, 23256519, 17143292, 12967557, 10858654

Members (sub-pathways included) (226): Adrm1, Akt1, Akt2, Amer1, Ap2a1, Ap2a2, Ap2b1, Ap2m1, Ap2s1, Apc, Arrb2, Ash2l, Axin1, Axin2, Bcl9, Bcl9l, Calm1, Camk2a, Cav1, Cby1, Cdc73, Chd8, Clta, Cltb, Cltc, Crebbp, Csnk1a1, Csnk1e, Csnk2a1, Csnk2a2, Csnk2b, Ctbp1, Ctbp2, Ctnnb1, Ctnnbip1, Cul1, Cul3, Daam1, Dact1, Dkk1, Dkk2, Dkk4, Dvl1, Dvl2, Dvl3, Ep300, Frat1, Frat2, Fzd1, Fzd2, Fzd3, Fzd4, Fzd5, Fzd6, Fzd7, Fzd8, Gnao1, Gnat2, Gnb1, Gnb2, Gnb3, Gnb4, Gnb5, Gng10, Gng11, Gng12, Gng13, Gng2, Gng3, Gng4, Gng5, Gng7, Gng8, Gngt1, Gngt2, Gsk3b, Hdac1, Hecw1, Igfals, Klhl12, Kmt2b, Kras, Kremen1, Kremen2, Lef1, Leo1, Lgr5, Lrp5, Lrp6, Map3k7, Men1, Nfatc1, Nlk, Pard6a, Pde6a, Pde6b, Pde6g, Pfn1, Pip5k1b, Plcb1, Plcb2, Plcb3, Ppp2ca, Ppp2cb, Ppp2r1a, Ppp2r1b, Ppp2r5a, Ppp2r5b, Ppp2r5c, Ppp2r5d, Ppp2r5e, Ppp3ca, Ppp3cb, Ppp3r1, Prickle1, Prkca, Prkcb, Prkcg, Psma1, Psma2, Psma3, Psma4, Psma5, Psma6, Psma7, Psmb1, Psmb2, Psmb3, Psmb4, Psmb5, Psmb6, Psmb7, Psmc1, Psmc2, Psmc3, Psmc4, Psmc5, Psmc6, Psmd1, Psmd11, Psmd12, Psmd13, Psmd14, Psmd2, Psmd3, Psmd6, Psmd7, Psmd8, Pygo1, Pygo2, Rac1, Rac2, Rac3, Rbbp5, Rbx1, Rhoa, Rnf146, Rnf43, Ror1, Ror2, Rps27a, Rspo1, Rspo2, Rspo3, Rspo4, Ryk, Skp1, Smarca4, Smurf1, Smurf2, Snx3, Sost, Sox13, Sox17, Sox2, Sox3, Sox4, Sox6, Sox7, Sox9, Sry, Tcf7, Tcf7l1, Tcf7l2, Tert, Tle1, Tle2, Tle3, Tle4, Tmed5, Tnks, Tnks2, Uba52, Ubb, Ubc, Usp34, Usp8, Vps26a, Vps29, Vps35, Wdr5, Wls, Wnt1, Wnt10a, Wnt10b, Wnt11, Wnt16, Wnt2, Wnt2b, Wnt3, Wnt3a, Wnt4, Wnt5a, Wnt5b, Wnt6, Wnt7a, Wnt7b, Wnt8a, Wnt8b, Wnt9a, Wnt9b, Xiap, Xpo1, Ywhaz, Znrf3, Zranb1